Caprolactam degradation - Proteus hauseri
KEGG pathway phau00930
Organism: Proteus hauseri (Prokaryotes > Bacteria > Enterobacteria > Proteus)
Derived from the reference map by orthology, which does not show that the pathway is active here.
Class: Metabolism > Xenobiotics biodegradation and metabolism

## Reactions
* 5-Carboxy-2-pentenoyl-CoA => (3S)-3-Hydroxyadipyl-CoA. 5-Carboxy-2-pentenoyl-CoA + H2O <=> (3S)-3-Hydroxyadipyl-CoA (R06942, EC 4.2.1.17). Catalysed by 3-hydroxyacyl-CoA dehydrogenase / enoyl-CoA hydratase / 3-hydroxybutyryl-CoA epimerase: PH4a_00795; 3-hydroxyacyl-CoA dehydrogenase / enoyl-CoA hydratase / 3-hydroxybutyryl-CoA epimerase / enoyl-CoA isomerase: PH4a_09125.
* (3S)-3-Hydroxyadipyl-CoA => 3-Oxoadipyl-CoA. (3S)-3-Hydroxyadipyl-CoA + NAD+ <=> 3-Oxoadipyl-CoA + NADH + H+ (R06941, EC 1.1.1.35). Catalysed by 3-hydroxyacyl-CoA dehydrogenase / enoyl-CoA hydratase / 3-hydroxybutyryl-CoA epimerase: PH4a_00795; 3-hydroxyacyl-CoA dehydrogenase / enoyl-CoA hydratase / 3-hydroxybutyryl-CoA epimerase / enoyl-CoA isomerase: PH4a_09125.
